L-phenylalanine biosynthesis in Psychrobacter urativorans

Class: Amino-acid biosynthesis. Proteins placed by automatic annotation (unreviewed entries).

Sub-pathway: phenylpyruvate from prephenate
Step 1 of 1: prephenate dehydratase (EC 4.2.1.51); chorismate mutase (EC 5.4.99.5). Genes: AOC03_00785 (A0A0M4U560)
  prephenate + H(+) = 3-phenylpyruvate + CO2 + H2O [RHEA:21648]
  chorismate = prephenate [RHEA:13897]
